One subsystem of Lelliottia_amnigena_S47_bc47_testmultiplegenomes (TheMEMOLab/SalmonMicrobialGenomeAtlas_SMGA), a genome-scale metabolic model of Lelliottia amnigena: 16 reactions and 18 genes.

- N-acetylneuraminate => N-acetyl-D-mannosamine + Pyruvate in the cytosol. N-Acetylneuraminate lyase (EC 4.1.3.3), encoded by Lelliottia_amnigena_S47_bc47__testmultiplegenomes.RAST.CDS.4484.
- N-acetyl-D-mannosamine + ATP => N-acetyl-D-mannosamine 6-phosphate(2-) + ADP + proton in the cytosol. N-Acetyl-D-Mannosamine Kinase (EC 2.7.1.60), encoded by Lelliottia_amnigena_S47_bc47__testmultiplegenomes.RAST.CDS.4487.
- N-acetyl-D-mannosamine 6-phosphate(2-) <=> N-acetyl-D-glucosamine 6-phosphate(2-) in the cytosol. N-acetylmannosamine 6-phosphate epimerase (EC 5.1.3.9), encoded by Lelliottia_amnigena_S47_bc47__testmultiplegenomes.RAST.CDS.4992.
- N-acetyl-D-glucosamine 6-phosphate(2-) + Water => Acetate + D-Glucosamine 6-phosphate in the cytosol. N-Acetylglucosamine-6-Phosphate Deacetylase (EC 3.5.1.25), encoded by Lelliottia_amnigena_S47_bc47__testmultiplegenomes.RAST.CDS.2529.
- D-Glucosamine 6-phosphate + Water => D-Fructose 6-phosphate + Ammonium in the cytosol. Glucosamine-6-Phosphate Deaminase (EC 3.5.99.6), encoded by Lelliottia_amnigena_S47_bc47__testmultiplegenomes.RAST.CDS.2528 or Lelliottia_amnigena_S47_bc47__testmultiplegenomes.RAST.CDS.2527.
- D-Fructose 6-phosphate + L-glutamine => D-Glucosamine 6-phosphate + L-glutamate in the cytosol. Glutamine-Fructose-6-Phosphate Transaminase (EC 2.6.1.16), encoded by Lelliottia_amnigena_S47_bc47__testmultiplegenomes.RAST.CDS.3905.
- Water + UDP-N-acetyl-alpha-D-glucosamine(2-) <=> N-acetyl-D-mannosamine + proton + UDP in the cytosol. UDP-N-acetyl-D-glucosamine 2-epimerase (Hydrolysis) (EC 3.2.1.183, 5.1.3.14, 5.1.3.7), encoded by Lelliottia_amnigena_S47_bc47__testmultiplegenomes.RAST.CDS.4083.
- N-Acetyl-D-galactosamine 6-phosphate + Water => Acetate + D-galactosamine-6-phosphate in the cytosol. N-acetylgalactosamine-6-phosphate amidohydrolase, encoded by Lelliottia_amnigena_S47_bc47__testmultiplegenomes.RAST.CDS.2529.
- D-galactosamine-6-phosphate + Water => Ammonium + D-Tagatose 6-phosphate in the cytosol. Galactosamine-6-phosphate deaminase, encoded by Lelliottia_amnigena_S47_bc47__testmultiplegenomes.RAST.CDS.4571.
- N,N-diacetylchitobiose + Water <=> 2 N-acetyl-D-glucosamine in the cytosol. Hexosaminidase (EC 3.2.1.52), encoded by Lelliottia_amnigena_S47_bc47__testmultiplegenomes.RAST.CDS.2056 or Lelliottia_amnigena_S47_bc47__testmultiplegenomes.RAST.CDS.3357.
- N-acetyl-D-glucosamine + ATP => N-acetyl-D-glucosamine 6-phosphate(2-) + ADP + proton in the cytosol. N-Acetylglucosamine Kinase (EC 2.7.1.59), encoded by Lelliottia_amnigena_S47_bc47__testmultiplegenomes.RAST.CDS.2040.
- N-Acetyl-D-glucosamine 1-phosphate + proton + UTP => Diphosphate + UDP-N-acetyl-alpha-D-glucosamine(2-) in the cytosol. UDP-N-Acetylglucosamine Diphosphorylase (EC 2.7.7.23), encoded by Lelliottia_amnigena_S47_bc47__testmultiplegenomes.RAST.CDS.3906 and Lelliottia_amnigena_S47_bc47__testmultiplegenomes.RAST.CDS.3906.
- UDP-N-acetyl-alpha-D-glucosamine(2-) <=> UDP-N-acetyl-D-mannosamine in the cytosol. UDP-N-acetylglucosamine 2-epimerase (EC 5.1.3.14), encoded by Lelliottia_amnigena_S47_bc47__testmultiplegenomes.RAST.CDS.4083.
- Water + 2 Nicotinamide adenine dinucleotide + UDP-N-acetyl-D-mannosamine => 3 proton + 2 Nicotinamide adenine dinucleotide - reduced + UDP-N-acetyl-D-mannosaminouronate in the cytosol. UDP-N-acetyl-D-mannosamine oxidoreductase (EC 1.1.1.336), encoded by Lelliottia_amnigena_S47_bc47__testmultiplegenomes.RAST.CDS.4085 or Lelliottia_amnigena_S47_bc47__testmultiplegenomes.RAST.CDS.4084.
- (R)-3-Hydroxytetradecanoyl-[acyl-carrier protein] + UDP-N-acetyl-alpha-D-glucosamine(2-) <=> acyl carrier protein + UDP-3-O-(3-hydroxytetradecanoyl)-N-acetylglucosamine in the cytosol. UDP-N-acetylglucosamine acyltransferase (EC 2.3.1.129), encoded by Lelliottia_amnigena_S47_bc47__testmultiplegenomes.RAST.CDS.3005 or Lelliottia_amnigena_S47_bc47__testmultiplegenomes.RAST.CDS.2073.
- Phosphoenolpyruvate + UDP-N-acetyl-alpha-D-glucosamine(2-) <=> hydrogenphosphate + UDP-N-acetyl-3-O-(1-carboxyvinyl)-D-glucosamine in the cytosol. UDP-N-acetylglucosamine 1-carboxyvinyltransferase (EC 2.5.1.7), encoded by Lelliottia_amnigena_S47_bc47__testmultiplegenomes.RAST.CDS.4525.

Subsystem: Aminosugar metabolism